# Lipoic acid metabolism - Streptococcus infantarius subsp. infantarius
KEGG pathway sif00785
Organism: Streptococcus infantarius subsp. infantarius (Prokaryotes > Bacteria > Bacilli > Streptococcus)
Derived from the reference map by orthology, which does not show that the pathway is active here.
Class: Metabolism > Metabolism of cofactors and vitamins

## Pyruvate oxidation, pyruvate => acetyl-CoA (module M00307, complete in this genome)
(1) Pyruvate + Thiamin diphosphate => 2-(alpha-Hydroxyethyl)thiamine diphosphate. Pyruvate + Thiamin diphosphate <=> 2-(alpha-Hydroxyethyl)thiamine diphosphate + CO2 (R00014, EC 1.2.4.1). Catalysed by pyruvate dehydrogenase E1 component subunit alpha: acoA (Sinf_0848); pyruvate dehydrogenase E1 component subunit beta: Sinf_0849.
(2) 2-(alpha-Hydroxyethyl)thiamine diphosphate + Enzyme N6-(lipoyl)lysine <=> [Dihydrolipoyllysine-residue acetyltransferase] S-acetyldihydrolipoyllysine + Thiamin diphosphate (R03270, EC 1.2.4.1). Catalysed by pyruvate dehydrogenase E1 component subunit alpha: acoA; pyruvate dehydrogenase E1 component subunit beta: Sinf_0849.
(3) [Dihydrolipoyllysine-residue acetyltransferase] S-acetyldihydrolipoyllysine => Acetyl-CoA + Enzyme N6-(dihydrolipoyl)lysine. Acetyl-CoA + Enzyme N6-(dihydrolipoyl)lysine <=> CoA + [Dihydrolipoyllysine-residue acetyltransferase] S-acetyldihydrolipoyllysine (R02569, EC 2.3.1.12). Catalysed by pyruvate dehydrogenase E2 component (dihydrolipoyllysine-residue acetyltransferase): Sinf_0850.
- Alternative to steps 1-3: Pyruvate => Acetyl-CoA. Pyruvate + CoA + NAD+ <=> Acetyl-CoA + CO2 + NADH + H+ (R00209, EC 1.2.1.104). Catalysed by pyruvate dehydrogenase E1 component subunit alpha: acoA; pyruvate dehydrogenase E1 component subunit beta: Sinf_0849; dihydrolipoyl dehydrogenase: Sinf_0851; pyruvate dehydrogenase E2 component (dihydrolipoyllysine-residue acetyltransferase): Sinf_0850.
(4) Enzyme N6-(dihydrolipoyl)lysine <=> Enzyme N6-(lipoyl)lysine. Enzyme N6-(dihydrolipoyl)lysine + NAD+ <=> Enzyme N6-(lipoyl)lysine + NADH + H+ (R07618, EC 1.8.1.4). Catalysed by dihydrolipoyl dehydrogenase: Sinf_0851.

## Further reactions
- Dihydrolipoylprotein <=> Lipoylprotein. Dihydrolipoylprotein + NAD+ <=> Lipoylprotein + NADH + H+ (R03815, EC 1.8.1.4). Catalysed by dihydrolipoyl dehydrogenase: Sinf_0851.
- (R)-Lipoate => Lipoyl-AMP. ATP + (R)-Lipoate <=> Diphosphate + Lipoyl-AMP (R07770, EC 6.3.1.20). Catalysed by lipoate---protein ligase: Sinf_0854.
- Octanoic acid => [Lipoyl-carrier protein E2]-N6-octanoyl-L-lysine. ATP + Octanoic acid + Lipoyl-carrier protein E2 <=> [Lipoyl-carrier protein E2]-N6-octanoyl-L-lysine + AMP + Diphosphate (R12429, EC 6.3.1.20). Catalysed by lipoate---protein ligase: Sinf_0854.
- (R)-Lipoate => Lipoylprotein. ATP + (R)-Lipoate + Glycine cleavage system H <=> Lipoylprotein + AMP + Diphosphate (R12433, EC 6.3.1.20). Catalysed by lipoate---protein ligase: Sinf_0854.
- Dihydrolipoate => Dihydrolipoyl-AMP. ATP + Dihydrolipoate <=> Dihydrolipoyl-AMP + Diphosphate (R12434). Catalysed by lipoate---protein ligase: Sinf_0854.
- (R)-Lipoate => Enzyme N6-(lipoyl)lysine. ATP + (R)-Lipoate + Lipoyl-carrier protein E2 <=> Enzyme N6-(lipoyl)lysine + AMP + Diphosphate (R12449, EC 6.3.1.20). Catalysed by lipoate---protein ligase: Sinf_0854.

## Modules complete in this genome
- Pyruvate oxidation, pyruvate => acetyl-CoA (M00307)
